MapMan bin: Protein translocation > endoplasmic reticulum > GET post-translational insertion system > component GET1
Species: Utricularia gibba
Database: MapMan bin assignment (PLAZA 5.0)
Identifier: 23.3.2.2
Parent bin: Protein translocation > endoplasmic reticulum > GET post-translational insertion system

Genes assigned to this bin (2):
- unitig_26.g9912
- unitig_749.g13934
